L-threonine biosynthesis in Dorcoceras hygrometricum

Class: Amino-acid biosynthesis. Proteins placed by automatic annotation (unreviewed entries).

Sub-pathway: L-threonine from L-aspartate
Step 1 of 5: aspartate kinase (EC 2.7.2.4). Genes: F511_13705 (A0A2Z7B4H4)
  L-aspartate + ATP = 4-phospho-L-aspartate + ADP [RHEA:23776]
Step 1 of 5: aspartate kinase (EC 2.7.2.4); homoserine dehydrogenase (EC 1.1.1.3). Genes: F511_10470 (A0A2Z7D201)
  L-aspartate + ATP = 4-phospho-L-aspartate + ADP [RHEA:23776]
  L-homoserine + NADP(+) = L-aspartate 4-semialdehyde + NADPH + H(+) [RHEA:15761]
Step 3 of 5: homoserine dehydrogenase (EC 1.1.1.3). Genes: F511_20244 (A0A2Z7CE80)
  L-homoserine + NADP(+) = L-aspartate 4-semialdehyde + NADPH + H(+) [RHEA:15761]
Step 4 of 5: homoserine kinase (EC 2.7.1.39). Genes: F511_33016 (A0A2Z7AD38)
  L-homoserine + ATP = O-phospho-L-homoserine + ADP + H(+) [RHEA:13985]
Step 5 of 5: threonine synthase (EC 4.2.3.1). Genes: F511_18645 (A0A2Z7DFX3)
  O-phospho-L-homoserine + H2O = L-threonine + phosphate [RHEA:10840]

Not placed at a step:
Other members. Genes: F511_09445 (A0A2Z7A0G4)
